MapMan bin: Multi-process regulation > Rop-GTPase regulatory system > ROP GTPase effector activities
Species: Acer truncatum
Database: MapMan bin assignment (PLAZA 5.0)
Identifier: 27.4.5
Parent bin: Multi-process regulation > Rop-GTPase regulatory system
Child terms with annotated genes: Multi-process regulation > Rop-GTPase regulatory system > ROP GTPase effector activities > GTPase effector (RIP) (3); Multi-process regulation > Rop-GTPase regulatory system > ROP GTPase effector activities > GTPase effector (RIC) (4); Multi-process regulation > Rop-GTPase regulatory system > ROP GTPase effector activities > GTPase effector (BDR) (7)

Multi-process regulation > Rop-GTPase regulatory system > ROP GTPase effector activities > GTPase effector (RIP) (3):
- Atru.chr2.1894
- Atru.chr3.3717
- Atru.chr8.2558

Multi-process regulation > Rop-GTPase regulatory system > ROP GTPase effector activities > GTPase effector (RIC) (4):
Atru.chr10.2157, Atru.chr12.1791, Atru.chr5.1767, Atru.chr4.2019

Multi-process regulation > Rop-GTPase regulatory system > ROP GTPase effector activities > GTPase effector (BDR) (7):
Atru.chr1.53 Atru.chr13.500 Atru.chr3.551 Atru.chr5.2427 Atru.chr12.280 Atru.chr13.798 Atru.chr8.1209
